Photosynthesis > calvin cycle > ribulose-1,5-bisphosphat carboxylase/oxygenase (RuBisCo) activity > RuBisCo regulation > carboxy-D-arabinitol-1-phosphatase (CA1PP)
Brassica napus, MapMan bin assignment (PLAZA 5.0)

Identifier: 1.2.1.3.4
Parent bin: Photosynthesis > calvin cycle > ribulose-1,5-bisphosphat carboxylase/oxygenase (RuBisCo) activity > RuBisCo regulation

Genes assigned to this bin (2):
- BNapus_Darmor_BZH_scaffold_38p00540
- C02p11040
